Organism: Carassius auratus. Proteins placed by automatic annotation (unreviewed entries).

Sub-pathway: L-cysteine from L-homocysteine and L-serine
Step 1 of 2: cystathionine beta-synthase (EC 4.2.1.22). Genes: cbsa (A0A6P6JK44), LOC113053629 (A0A6P6KQI4), LOC113105462 (A0A6P6PMN0), cbsb (A0A6P6Q7R5)
  L-homocysteine + L-serine = L,L-cystathionine + H2O [RHEA:10112]
Step 2 of 2: cystathionine gamma-lyase (EC 4.4.1.1); homocysteine desulfhydrase (EC 4.4.1.2). Genes: LOC113101437 (A0A6P6PIL3)
  L,L-cystathionine + H2O = 2-oxobutanoate + L-cysteine + NH4(+) [RHEA:14005]
  L-cysteine + H2O = hydrogen sulfide + pyruvate + NH4(+) + H(+) [RHEA:24931]
  L-homocysteine + H2O = 2-oxobutanoate + hydrogen sulfide + NH4(+) + H(+) [RHEA:14501]
  L-homoserine = 2-oxobutanoate + NH4(+) [RHEA:24923]
  L-selenocystathionine + H2O = L-selenocysteine + 2-oxobutanoate + NH4(+) [RHEA:31151]
Step 2 of 2: cystathionine gamma-lyase (EC 4.4.1.1); homocysteine desulfhydrase (EC 4.4.1.2). Genes: LOC113050543 (A0A6P6KAU7)
  L,L-cystathionine + H2O = 2-oxobutanoate + L-cysteine + NH4(+) [RHEA:14005]
  L-cysteine + H2O = hydrogen sulfide + pyruvate + NH4(+) + H(+) [RHEA:24931]
  L-homoserine = 2-oxobutanoate + NH4(+) [RHEA:24923]
  L-homocysteine + H2O = 2-oxobutanoate + hydrogen sulfide + NH4(+) + H(+) [RHEA:14501]
  L-selenocystathionine + H2O = L-selenocysteine + 2-oxobutanoate + NH4(+) [RHEA:31151]

Pathway: L-cysteine biosynthesis (amino-acid biosynthesis) in Carassius auratus.
